# Cell cycle organisation > DNA replication > initiation > CDC45-recruitment factor (MCM10)

Organism: Lolium perenne
Source: MapMan bin assignment (PLAZA 5.0)

Genes assigned to this bin (1):
- V3.Lp_chr5_0G17664

Identifier: 13.2.2.3
Parent bin: Cell cycle organisation > DNA replication > initiation
